L-homocysteine biosynthesis in Spiribacter aquaticus

Class: Amino-acid biosynthesis. Proteins placed by automatic annotation (unreviewed entries).

Sub-pathway: L-homocysteine from S-adenosyl-L-homocysteine
Step 1 of 1: adenosylhomocysteinase (EC 3.13.2.1). Genes: ahcY (FPL11_02780, A0A557RNC1)
  S-adenosyl-L-homocysteine + H2O = L-homocysteine + adenosine [RHEA:21708]
